Pathway: Nucleotide excision repair - Algihabitans albus
KEGG pathway aalu03420
Organism: Algihabitans albus (Prokaryotes > Bacteria > Alphaproteobacteria > Algihabitans)
The steps and any description are KEGG's general ones. This genome's genes are matched to them by orthology.
Only part of this genome's gene assignments is listed here.
Class: Genetic Information Processing > Replication and repair

[Genes]
  ligA (ABWI00_11415): (GenBank) NAD-dependent DNA ligase LigA [K01972; EC 6.5.1.2]
  polA (ABWI00_16175): (GenBank) DNA polymerase I [K02335; EC 2.7.7.7]
  ABWI00_11450: UvrD-helicase domain-containing protein [K03657; EC 5.6.2.4]
  uvrA (ABWI00_07090): excinuclease ABC subunit A [K03701]
  uvrB (ABWI00_20330): excinuclease ABC subunit B [K03702]
  uvrC (ABWI00_20505): excinuclease ABC subunit C [K03703]
  mfd (ABWI00_06945): (GenBank) transcription-repair coupling factor [K03723; EC 5.6.2.4]
